Pathway: DNA replication - Thermophilibacter immobilis
KEGG pathway tio03030
Organism: Thermophilibacter immobilis (Prokaryotes > Bacteria > Actinomycetota > Thermophilibacter)
Projected from a reference pathway through KEGG orthologs, so not all of it need apply to this organism.
Only part of this genome's gene assignments is listed here.
Class: Genetic Information Processing > Replication and repair

A complex network of interacting proteins and enzymes is required for DNA replication. Generally, DNA replication follows a multistep enzymatic pathway. At the DNA replication fork, a DNA helicase (DnaB or MCM complex) precedes the DNA synthetic machinery and unwinds the duplex parental DNA in cooperation with the SSB or RPA. On the leading strand, replication occurs continuously in a 5 to 3 direction, whereas on the lagging strand, DNA replication occurs discontinuously by synthesis and joining of short Okazaki fragments. In prokaryotes, the leading strand replication apparatus consists of a DNA polymerase (pol III core), a sliding clamp (beta), and a clamp loader (gamma delta complex). The DNA primase (DnaG) is needed to form RNA primers. Normally, during replication of the lagging-strand DNA template, an RNA primer is removed either by an RNase H or by the 5 to 3 exonuclease activity of DNA pol I, and the DNA ligase joins the Okazaki fragments. In eukaryotes, three DNA polymerases (alpha, delta, and epsilon) have been identified. DNA primase forms a permanent complex with DNA polymerase alpha. PCNA and RFC function as a clamp and a clamp loader. FEN 1 and RNase H1 remove the RNA from the Okazaki fragments and DNA ligase I joins the DNA.

Genes:
  ligA (INP52_03205): NAD-dependent DNA ligase LigA [K01972; EC 6.5.1.2]
  dnaB (INP52_00120): replicative DNA helicase [K02314; EC 5.6.2.3]
  INP52_09585: hypothetical protein [K02314; EC 5.6.2.3]
  INP52_04425: DNA primase [K02316; EC 2.7.7.101]
  polA (INP52_03285): DNA polymerase I [K02335; EC 2.7.7.7]
  dnaE (INP52_06865): DNA polymerase III subunit alpha [K02337; EC 2.7.7.7]
  dnaN (INP52_00015): DNA polymerase III subunit beta [K02338; EC 2.7.7.7]
  holA (INP52_04515): DNA polymerase III subunit delta [K02340; EC 2.7.7.7]
  INP52_02265: DNA polymerase III subunit delta' [K02341; EC 2.7.7.7]
  dnaX (INP52_09380): DNA polymerase III subunit gamma\/tau [K02343; EC 2.7.7.7]
  ssb (INP52_00100): single-strand DNA-binding protein [K03111]
  rnhA (INP52_03280): ribonuclease HI [K03469; EC 3.1.26.4]
  INP52_05310: ribonuclease HII [K03470; EC 3.1.26.4]
